RNA processing > organelle machinery > pre-mRNA splicing > plastidial RNA splicing > splicing factor (OTP51)
Lactuca sativa, MapMan bin assignment (PLAZA 5.0)

Identifier: 16.11.4.1.4
Parent bin: RNA processing > organelle machinery > pre-mRNA splicing > plastidial RNA splicing

Genes assigned to this bin (1):
- Lsat_1_v5_gn_5_113460
